EMBL GEMs Rubellimicrobium thermophilum DSM 16684: Vitamins and Cofactor Biosynthesis
Organism: Rubellimicrobium thermophilum DSM 16684
7 reactions and 5 genes.
The model file names no subsystems; reactions are grouped by the subsystem or pathway that their identifiers have in BiGG, VMH, KEGG or MetaCyc, so a group may be only a fragment of its pathway.

1. Acyl Carrier Protein Synthase, EC 3.6.1.-
   CoA + H2O => 2 H+ + Pantetheine 4'-phosphate + Adenosine 3',5'-bisphosphate  (cytosol)
   Genes: WP_040645774.1

2. Hydroxymethylpyrimidine kinase (CTP)
   4-Amino-5-hydroxymethyl-2-methylpyrimidine + CTP => 4-Amino-2-methyl-5-phosphomethylpyrimidine + CDP + H+  (cytosol)
   Genes: WP_021099068.1

3. Hydroxymethylpyrimidine kinase (UTP)
   4-Amino-5-hydroxymethyl-2-methylpyrimidine + UTP => 4-Amino-2-methyl-5-phosphomethylpyrimidine + H+ + UDP  (cytosol)
   Genes: WP_021099068.1

4. Hydroxymethylpyrimidine kinase (GTP)
   4-Amino-5-hydroxymethyl-2-methylpyrimidine + GTP => 4-Amino-2-methyl-5-phosphomethylpyrimidine + GDP + H+  (cytosol)
   Genes: WP_021099068.1

5. Phosphopantothenate-cysteine ligase, EC 6.3.2.5
   D-4'-Phosphopantothenate + CTP + L-Cysteine => N-((R)-4-Phosphopantothenoyl)-L-cysteine + CDP + H+ + Phosphate  (cytosol)
   Genes: WP_021098183.1

6. Oxygen Independent coproporphyrinogen-III oxidase
   2 S-Adenosyl-L-methionine + Coproporphyrinogen III + 2 NADPH + 2 Ferredoxin (oxidized form 4:2) => 2 CO2 + 2 5'-Deoxyadenosine + 2 H+ + 2 L-Methionine + 2 NADP+ + Protoporphyrinogen IX + 2 Ferredoxin (reduced form 4:2)  (cytosol)
   Genes: WP_021098436.1

7. 2C-methyl-D-erythritol 2,4 cyclodiphosphate dehydratase
   2-C-methyl-D-erythritol 2,4-cyclodiphosphate + H+ + Ferredoxin (reduced form 4:2) => 1-hydroxy-2-methyl-2-(E)-butenyl 4-diphosphate + H2O + Ferredoxin (oxidized form 4:2)  (cytosol)
   Genes: WP_021097792.1